SRR22360838_bin.6 (ParkinsonLab/Chicken_microbiome): PWY-8440
Organism: Candidatus Ureaplasma intestinipullorum
11 reactions and 2 genes.
The model file names no subsystems; reactions are grouped by the subsystem or pathway that their identifiers have in BiGG, VMH, KEGG or MetaCyc, so a group may be only a fragment of its pathway.

- Phosphate + Adenosine <-> Adenine + Ribose 1-phosphate in the cytosol. Adenosine:phosphate alpha-D-ribosyltransferase (EC 2.4.2.1), encoded by k141_15521_8863_9567.
- Phosphate + Deoxyadenosine <-> Adenine + deoxyribose-1-phosphate in the cytosol. Deoxyadenosine:orthophosphate ribosyltransferase (EC 2.4.2.1), encoded by k141_15521_8863_9567.
- Phosphate + Deoxyguanosine <-> Guanine + deoxyribose-1-phosphate in the cytosol. Deoxyguanosine:orthophosphate ribosyltransferase (EC 2.4.2.2, 2.4.2.4), encoded by k141_15521_8863_9567 or k141_20923_27940_26747.
- Phosphate + Guanosine <-> Ribose 1-phosphate + Guanine in the cytosol. guanosine:phosphate alpha-D-ribosyltransferase (EC 2.4.2.1), encoded by k141_15521_8863_9567.
- Phosphate + Inosine <-> Ribose 1-phosphate + HYXN in the cytosol. inosine:phosphate alpha-D-ribosyltransferase (EC 2.4.2.1), encoded by k141_15521_8863_9567.
- Phosphate + Deoxyinosine <-> deoxyribose-1-phosphate + HYXN in the cytosol. Deoxyinosine:orthophosphate ribosyltransferase (EC 2.4.2.2, 2.4.2.4), encoded by k141_15521_8863_9567 or k141_20923_27940_26747.
- Phosphate + Deoxyuridine <-> Uracil + deoxyribose-1-phosphate in the cytosol. deoxyuridine:orthophosphate 2-deoxy-D-ribosyltransferase (EC 2.4.2.2, 2.4.2.4), encoded by k141_15521_8863_9567 or k141_20923_27940_26747.
- Phosphate + Nebularine <-> Ribose 1-phosphate + Purine in the cytosol. purine-nucleoside:phosphate ribosyltransferase (EC 2.4.2.1), encoded by k141_15521_8863_9567.
- Phosphate + N-Ribosylnicotinamide -> H+ + Ribose 1-phosphate + Nicotinamide in the cytosol. N-Ribosylnicotinamide:orthophosphate ribosyltransferase (EC 2.4.2.1), encoded by k141_15521_8863_9567.
- Phosphate + Nicotinate D-ribonucleoside -> H+ + Ribose 1-phosphate + Niacin in the cytosol. Nicotinate D-ribonucleoside:orthophosphate ribosyltransferase (EC 2.4.2.1), encoded by k141_15521_8863_9567.
- Phosphate + Xanthosine -> Ribose 1-phosphate + XAN in the cytosol. Xanthosine:orthophosphate ribosyltransferase (EC 2.4.2.1), encoded by k141_15521_8863_9567.